Organism: Hymenobacter fodinae. Proteins placed by automatic annotation (unreviewed entries).

Sub-pathway: glycine from L-serine
Step 1 of 1: glycine hydroxymethyltransferase (EC 2.1.2.1). Genes: glyA (EU556_00585, A0A4Z0PAS0)
  (6R)-5,10-methylene-5,6,7,8-tetrahydrofolate + glycine + H2O = (6S)-5,6,7,8-tetrahydrofolate + L-serine [RHEA:15481]

Pathway: glycine biosynthesis (amino-acid biosynthesis) in Hymenobacter fodinae.
